Chlorella Ohadii GEM (fayazsoleymani/c_ohadii_GEM): Reactions with no subsystem (part 3 of 4)
Organism: Chlorella ohadii
1712 reactions and 238 genes.

675. e_KAI7838879.1
   56689.5 Pool => prot_KAI7838879.1  (0)

676. e_KAI7838880.1
   15558.6 Pool => prot_KAI7838880.1  (0)

677. e_KAI7838881.1
   131919 Pool => prot_KAI7838881.1  (0)

678. e_KAI7838917.1
   59166.3 Pool => prot_KAI7838917.1  (0)

679. R12959No1
   5.74164e-05 prot_KAI7838917.1 + pmet_R12959 =>  (0)

680. e_KAI7838923.1
   363304 Pool => prot_KAI7838923.1  (0)

681. e_KAI7838924.1
   362449 Pool => prot_KAI7838924.1  (0)

682. e_KAI7838945.1
   51550.6 Pool => prot_KAI7838945.1  (0)

683. e_KAI7838946.1
   49585.2 Pool => prot_KAI7838946.1  (0)

684. e_KAI7838948.1
   31600.8 Pool => prot_KAI7838948.1  (0)

685. e_KAI7838952.1
   65862.1 Pool => prot_KAI7838952.1  (0)

686. e_KAI7838954.1
   35533.5 Pool => prot_KAI7838954.1  (0)

687. e_KAI7838960.1
   55542.1 Pool => prot_KAI7838960.1  (0)

688. TAGAKIN-RXNNo4
   0.000141032 prot_KAI7838960.1 + pmet_TAGAKIN-RXN =>  (0)

689. e_KAI7838961.1
   100691 Pool => prot_KAI7838961.1  (0)

690. e_KAI7838967.1
   68369.2 Pool => prot_KAI7838967.1  (0)

691. e_KAI7838973.1
   62633.2 Pool => prot_KAI7838973.1  (0)

692. NADH-DEHYDROG-A-RXNNo3
   1.19534e-05 prot_KAI7838973.1 + pmet_NADH-DEHYDROG-A-RXN =>  (0)

693. e_KAI7838986.1
   26651.3 Pool => prot_KAI7838986.1  (0)

694. e_KAI7839001.1
   60819.8 Pool => prot_KAI7839001.1  (0)

695. URKI-RXNNo2
   1.86369e-05 prot_KAI7839001.1 + pmet_URKI-RXN =>  (0)

696. e_KAI7839002.1
   192684 Pool => prot_KAI7839002.1  (0)

697. URKI-RXNNo1
   3.97468e-05 prot_KAI7839002.1 + pmet_URKI-RXN =>  (0)

698. e_KAI7839004.1
   38377.2 Pool => prot_KAI7839004.1  (0)

699. e_KAI7839010.1
   220283 Pool => prot_KAI7839010.1  (0)

700. e_KAI7839014.1
   29405.6 Pool => prot_KAI7839014.1  (0)

701. e_KAI7839018.1
   143339 Pool => prot_KAI7839018.1  (0)

702. e_KAI7839033.1
   64941.5 Pool => prot_KAI7839033.1  (0)

703. e_KAI7839042.1
   47211.5 Pool => prot_KAI7839042.1  (0)

704. O-Succinyl-L-homoserine succinate-lyase (adding cysteine)
   1.81338e-05 prot_KAI7839042.1 + pmet_R02508 =>  (0)

705. dRXN_R02026_CYTOPLASMNo1
   1.92463e-05 prot_KAI7839042.1 + pmet_dRXN_R02026_CYTOPLASM =>  (0)

706. dRXN_R04930_CYTOPLASMNo1
   3.38835e-05 prot_KAI7839042.1 + pmet_dRXN_R04930_CYTOPLASM =>  (0)

707. dRXN_R04945_CYTOPLASMNo1
   1.92463e-05 prot_KAI7839042.1 + pmet_dRXN_R04945_CYTOPLASM =>  (0)

708. e_KAI7839061.1
   33245.7 Pool => prot_KAI7839061.1  (0)

709. e_KAI7839065.1
   51776.7 Pool => prot_KAI7839065.1  (0)

710. e_KAI7839070.1
   29282.2 Pool => prot_KAI7839070.1  (0)

711. e_KAI7839077.1
   32383.5 Pool => prot_KAI7839077.1  (0)

712. e_KAI7839092.1
   157235 Pool => prot_KAI7839092.1  (0)

713. e_KAI7839093.1
   158279 Pool => prot_KAI7839093.1  (0)

714. e_KAI7839106.1
   50908.9 Pool => prot_KAI7839106.1  (0)

715. e_KAI7839108.1
   44013.5 Pool => prot_KAI7839108.1  (0)

716. e_KAI7839129.1
   48317.1 Pool => prot_KAI7839129.1  (0)

717. e_KAI7839151.1
   41298.2 Pool => prot_KAI7839151.1  (0)

718. e_KAI7839165.1
   125341 Pool => prot_KAI7839165.1  (0)

719. e_KAI7839172.1
   47196.4 Pool => prot_KAI7839172.1  (0)

720. e_KAI7839181.1
   70414.9 Pool => prot_KAI7839181.1  (0)

721. e_KAI7839200.1
   134133 Pool => prot_KAI7839200.1  (0)

722. e_KAI7839213.1
   39845.2 Pool => prot_KAI7839213.1  (0)

723. dRXN_R04780_ENDOPLASMIC_RETICULUMNo2
   1.39033e-05 prot_KAI7839213.1 + pmet_dRXN_R04780_ENDOPLASMIC_RETICULUM =>  (0)

724. e_KAI7839238.1
   33436.3 Pool => prot_KAI7839238.1  (0)

725. RXN-10841No1
   0.000157027 prot_KAI7839238.1 + pmet_RXN-10841 =>  (0)

726. e_KAI7839245.1
   51101.6 Pool => prot_KAI7839245.1  (0)

727. e_KAI7839249.1
   74537.3 Pool => prot_KAI7839249.1  (0)

728. e_KAI7839258.1
   60813.5 Pool => prot_KAI7839258.1  (0)

729. e_KAI7839261.1
   52902.7 Pool => prot_KAI7839261.1  (0)

730. e_KAI7839287.1
   83257.4 Pool => prot_KAI7839287.1  (0)

731. e_KAI7839309.1
   83947 Pool => prot_KAI7839309.1  (0)

732. dRXN_R02073_CHLOROPLASTNo1
   4.34433e-06 prot_KAI7839309.1 + pmet_dRXN_R02073_CHLOROPLAST =>  (0)

733. e_KAI7839314.1
   64053.6 Pool => prot_KAI7839314.1  (0)

734. dRXN_R02073_CHLOROPLASTNo2
   7.90043e-06 prot_KAI7839314.1 + pmet_dRXN_R02073_CHLOROPLAST =>  (0)

735. e_KAI7839328.1
   72334.4 Pool => prot_KAI7839328.1  (0)

736. e_KAI7839353.1
   24548.9 Pool => prot_KAI7839353.1  (0)

737. e_KAI7839364.1
   96012 Pool => prot_KAI7839364.1  (0)

738. e_KAI7839365.1
   28473.7 Pool => prot_KAI7839365.1  (0)

739. e_KAI7839387.1
   43991.4 Pool => prot_KAI7839387.1  (0)

740. e_KAI7839388.1
   96751.4 Pool => prot_KAI7839388.1  (0)

741. e_KAI7839397.1
   144211 Pool => prot_KAI7839397.1  (0)

742. e_KAI7839398.1
   92691.3 Pool => prot_KAI7839398.1  (0)

743. dRXN_GLUTDECARBOX-RXN_ENDOPLASMIC_RETICULUMNo1
   5.29559e-05 prot_KAI7839398.1 + pmet_dRXN_GLUTDECARBOX-RXN_ENDOPLASMIC_RETICULUM =>  (0)

744. e_KAI7839402.1
   60248.4 Pool => prot_KAI7839402.1  (0)

745. e_KAI7839417.1
   42196.8 Pool => prot_KAI7839417.1  (0)

746. e_KAI7839438.1
   91522.6 Pool => prot_KAI7839438.1  (0)

747. e_KAI7839439.1
   38671.1 Pool => prot_KAI7839439.1  (0)

748. ATPSYN-RXNNo10
   4.7277e-05 prot_KAI7839439.1 + pmet_ATPSYN-RXN =>  (0)

749. e_KAI7839446.1
   31664 Pool => prot_KAI7839446.1  (0)

750. RXN0-5224No4
   1.63057e-05 prot_KAI7839446.1 + pmet_RXN0-5224 =>  (0)

751. CARBODEHYDRAT-RXNNo4
   1.63057e-05 prot_KAI7839446.1 + pmet_CARBODEHYDRAT-RXN =>  (0)

752. e_KAI7839448.1
   87692.1 Pool => prot_KAI7839448.1  (0)

753. e_KAI7839449.1
   96503.9 Pool => prot_KAI7839449.1  (0)

754. TREHALOSEPHOSPHA-RXNNo2
   3.93577e-05 prot_KAI7839449.1 + pmet_TREHALOSEPHOSPHA-RXN =>  (0)

755. TREHALOSE6PSYN-RXNNo2
   7.57626e-05 prot_KAI7839449.1 + pmet_TREHALOSE6PSYN-RXN =>  (0)

756. e_KAI7839457.1
   16898.9 Pool => prot_KAI7839457.1  (0)

757. ATPSYN-RXNNo11
   3.10197e-05 prot_KAI7839457.1 + pmet_ATPSYN-RXN =>  (0)

758. e_KAI7839458.1
   130426 Pool => prot_KAI7839458.1  (0)

759. e_KAI7839466.1
   113963 Pool => prot_KAI7839466.1  (0)

760. e_KAI7839481.1
   99917.8 Pool => prot_KAI7839481.1  (0)

761. RXN-11502No1
   2.22832e-06 prot_KAI7839481.1 + pmet_RXN-11502 =>  (0)

762. 2.4.1.82-RXNNo2
   2.5101e-06 prot_KAI7839481.1 + pmet_2.4.1.82-RXN =>  (0)

763. e_KAI7839512.1
   53963.6 Pool => prot_KAI7839512.1  (0)

764. e_KAI7839545.1
   40535.2 Pool => prot_KAI7839545.1  (0)

765. e_KAI7839570.1
   63772.7 Pool => prot_KAI7839570.1  (0)

766. e_KAI7839571.1
   209469 Pool => prot_KAI7839571.1  (0)

767. e_KAI7839602.1
   53952.8 Pool => prot_KAI7839602.1  (0)

768. e_KAI7839611.1
   35896.1 Pool => prot_KAI7839611.1  (0)

769. e_KAI7839624.1
   38751.6 Pool => prot_KAI7839624.1  (0)

770. e_KAI7839639.1
   18260.8 Pool => prot_KAI7839639.1  (0)

771. PYRUVATE-DEHYDROGENASE-NADP+-RXNNo2
   4.89369e-06 prot_KAI7839639.1 + pmet_PYRUVATE-DEHYDROGENASE-NADP+-RXN =>  (0)

772. e_KAI7839642.1
   16195.4 Pool => prot_KAI7839642.1  (0)

773. PYRUVATE-DEHYDROGENASE-NADP+-RXNNo1
   6.22058e-06 prot_KAI7839642.1 + pmet_PYRUVATE-DEHYDROGENASE-NADP+-RXN =>  (0)

774. e_KAI7839648.1
   26561.8 Pool => prot_KAI7839648.1  (0)

775. RXN-6622No3
   7.01548e-06 prot_KAI7839648.1 + pmet_RXN-6622 =>  (0)

776. e_KAI7839664.1
   95492.3 Pool => prot_KAI7839664.1  (0)

777. R13051No2
   6.69119e-06 prot_KAI7839664.1 + pmet_R13051 =>  (0)

778. R13065No2
   7.99972e-06 prot_KAI7839664.1 + pmet_R13065 =>  (0)

779. R13081No2
   7.76508e-06 prot_KAI7839664.1 + pmet_R13081 =>  (0)

780. e_KAI7839689.1
   89349.6 Pool => prot_KAI7839689.1  (0)

781. ATPSYN-RXNNo12
   0.000152261 prot_KAI7839689.1 + pmet_ATPSYN-RXN =>  (0)

782. e_KAI7839690.1
   88366.4 Pool => prot_KAI7839690.1  (0)

783. ATPSYN-RXNNo13
   0.000119283 prot_KAI7839690.1 + pmet_ATPSYN-RXN =>  (0)

784. e_KAI7839764.1
   49709.8 Pool => prot_KAI7839764.1  (0)

785. e_KAI7839770.1
   36997.6 Pool => prot_KAI7839770.1  (0)

786. e_KAI7839809.1
   42187.2 Pool => prot_KAI7839809.1  (0)

787. e_KAI7839821.1
   70077.1 Pool => prot_KAI7839821.1  (0)

788. e_KAI7839836.1
   879587 Pool => prot_KAI7839836.1  (0)

789. e_KAI7839845.1
   70017.1 Pool => prot_KAI7839845.1  (0)

790. RXN-12492No3
   7.21262e-06 prot_KAI7839845.1 + pmet_RXN-12492 =>  (0)

791. e_KAI7839859.1
   26663.4 Pool => prot_KAI7839859.1  (0)

792. e_KAI7839863.1
   25583.1 Pool => prot_KAI7839863.1  (0)

793. e_KAI7839868.1
   27798.1 Pool => prot_KAI7839868.1  (0)

794. e_KAI7839871.1
   104248 Pool => prot_KAI7839871.1  (0)

795. e_KAI7839891.1
   75834.2 Pool => prot_KAI7839891.1  (0)

796. e_KAI7839906.1
   60059.9 Pool => prot_KAI7839906.1  (0)

797. e_KAI7839908.1
   71062.9 Pool => prot_KAI7839908.1  (0)

798. e_KAI7839913.1
   139595 Pool => prot_KAI7839913.1  (0)

799. e_KAI7839914.1
   29871.8 Pool => prot_KAI7839914.1  (0)

800. e_KAI7839948.1
   53383.1 Pool => prot_KAI7839948.1  (0)

801. e_KAI7839959.1
   58437.6 Pool => prot_KAI7839959.1  (0)

802. e_KAI7839966.1
   78137.5 Pool => prot_KAI7839966.1  (0)

803. e_KAI7839998.1
   56861.6 Pool => prot_KAI7839998.1  (0)

804. CHORISMATEMUT-RXNNo1
   0.000149706 prot_KAI7839998.1 + pmet_CHORISMATEMUT-RXN =>  (0)

805. e_KAI7840008.1
   125830 Pool => prot_KAI7840008.1  (0)

806. 3.2.1.48-RXNNo6
   4.4756e-06 prot_KAI7840008.1 + pmet_3.2.1.48-RXN =>  (0)

807. e_KAI7840018.1
   239477 Pool => prot_KAI7840018.1  (0)

808. e_KAI7840021.1
   37053.9 Pool => prot_KAI7840021.1  (0)

809. e_KAI7840049.1
   65722.3 Pool => prot_KAI7840049.1  (0)

810. e_KAI7840054.1
   15863.2 Pool => prot_KAI7840054.1  (0)

811. NUCLEOSIDE-DIP-KIN-RXNNo2
   4.43518e-05 prot_KAI7840054.1 + pmet_NUCLEOSIDE-DIP-KIN-RXN =>  (0)

812. RXN-14228No2
   2.30401e-05 prot_KAI7840054.1 + pmet_RXN-14228 =>  (0)

813. e_KAI7840058.1
   39256.6 Pool => prot_KAI7840058.1  (0)

814. RXN-12484No1
   1.47499e-05 prot_KAI7840058.1 + pmet_RXN-12484 =>  (0)

815. RXN-8772No1
   1.50732e-05 prot_KAI7840058.1 + pmet_RXN-8772 =>  (0)

816. e_KAI7840059.1
   40675.5 Pool => prot_KAI7840059.1  (0)

817. e_KAI7840072.1
   39218.5 Pool => prot_KAI7840072.1  (0)

818. SULFOCYS-RXNNo5
   1.00234e-05 prot_KAI7840072.1 + pmet_SULFOCYS-RXN =>  (0)

819. L-3-CYANOALANINE-SYNTHASE-RXNNo4
   1.43271e-05 prot_KAI7840072.1 + pmet_L-3-CYANOALANINE-SYNTHASE-RXN =>  (0)

820. cysteine synthase (Thiosulfate)
   1.03263e-05 prot_KAI7840072.1 + pmet_R04859 =>  (0)

821. e_KAI7840075.1
   24426.4 Pool => prot_KAI7840075.1  (0)

822. e_KAI7840079.1
   43091.9 Pool => prot_KAI7840079.1  (0)

823. e_KAI7840084.1
   136898 Pool => prot_KAI7840084.1  (0)

824. e_KAI7840088.1
   35597.4 Pool => prot_KAI7840088.1  (0)

825. dRXN_R01702_MITOCHONDRIONNo1
   3.85244e-05 prot_KAI7840088.1 + pmet_dRXN_R01702_MITOCHONDRION =>  (0)

826. dRXN_R04225_MITOCHONDRIONNo1
   3.85261e-05 prot_KAI7840088.1 + pmet_dRXN_R04225_MITOCHONDRION =>  (0)

827. e_KAI7840151.1
   57026.2 Pool => prot_KAI7840151.1  (0)

828. e_KAI7840160.1
   87093 Pool => prot_KAI7840160.1  (0)

829. O-Succinyl-L-homoserine succinate-lyase (adding cysteine)
   1.60169e-05 prot_KAI7840160.1 + pmet_R02508 =>  (0)

830. dRXN_R02026_CYTOPLASMNo2
   1.42188e-05 prot_KAI7840160.1 + pmet_dRXN_R02026_CYTOPLASM =>  (0)

831. dRXN_R04930_CYTOPLASMNo2
   2.65682e-05 prot_KAI7840160.1 + pmet_dRXN_R04930_CYTOPLASM =>  (0)

832. dRXN_R04945_CYTOPLASMNo2
   1.38018e-05 prot_KAI7840160.1 + pmet_dRXN_R04945_CYTOPLASM =>  (0)

833. e_KAI7840163.1
   178346 Pool => prot_KAI7840163.1  (0)

834. e_KAI7840174.1
   107760 Pool => prot_KAI7840174.1  (0)

835. FRUCTOKINASE-RXNNo2
   5.04147e-05 prot_KAI7840174.1 + pmet_FRUCTOKINASE-RXN =>  (0)

836. e_KAI7840189.1
   58380 Pool => prot_KAI7840189.1  (0)

837. e_KAI7840203.1
   25894.7 Pool => prot_KAI7840203.1  (0)

838. TROPINE-DEHYDROGENASE-RXNNo2
   0.000125143 prot_KAI7840203.1 + pmet_TROPINE-DEHYDROGENASE-RXN =>  (0)

839. e_KAI7840204.1
   41291.4 Pool => prot_KAI7840204.1  (0)

840. e_KAI7840225.1
   122960 Pool => prot_KAI7840225.1  (0)

841. e_KAI7840233.1
   50195.8 Pool => prot_KAI7840233.1  (0)

842. N-ACETYLTRANSFER-RXNNo1
   1.70405e-05 prot_KAI7840233.1 + pmet_N-ACETYLTRANSFER-RXN =>  (0)

843. e_KAI7840235.1
   108572 Pool => prot_KAI7840235.1  (0)

844. e_KAI7840236.1
   47704.7 Pool => prot_KAI7840236.1  (0)

845. e_KAI7840251.1
   48995.5 Pool => prot_KAI7840251.1  (0)

846. PEPTIDYLPROLYL-ISOMERASE-RXNNo10
   1.01285e-05 prot_KAI7840251.1 + pmet_PEPTIDYLPROLYL-ISOMERASE-RXN =>  (0)

847. e_KAI7840258.1
   56016 Pool => prot_KAI7840258.1  (0)

848. e_KAI7840303.1
   73514.7 Pool => prot_KAI7840303.1  (0)

849. e_KAI7840314.1
   45487.1 Pool => prot_KAI7840314.1  (0)

850. e_KAI7840315.1
   82080.1 Pool => prot_KAI7840315.1  (0)

851. e_KAI7840319.1
   84962.6 Pool => prot_KAI7840319.1  (0)

852. e_KAI7840320.1
   43947.8 Pool => prot_KAI7840320.1  (0)

853. NADH-DEHYDROG-A-RXNNo4
   4.48709e-05 prot_KAI7840320.1 + pmet_NADH-DEHYDROG-A-RXN =>  (0)

854. e_KAI7840326.1
   22844.3 Pool => prot_KAI7840326.1  (0)

855. e_KAI7840333.1
   53428.7 Pool => prot_KAI7840333.1  (0)

856. e_KAI7840335.1
   48450.3 Pool => prot_KAI7840335.1  (0)

857. e_KAI7840338.1
   72363.1 Pool => prot_KAI7840338.1  (0)

858. e_KAI7840342.1
   121419 Pool => prot_KAI7840342.1  (0)

859. e_KAI7840344.1
   37931 Pool => prot_KAI7840344.1  (0)

860. e_KAI7840346.1
   63647.2 Pool => prot_KAI7840346.1  (0)

861. e_KAI7840350.1
   36362.3 Pool => prot_KAI7840350.1  (0)

862. e_KAI7840385.1
   67038 Pool => prot_KAI7840385.1  (0)

863. SULFATE-ADENYLYLTRANS-RXNNo3
   6.41163e-05 prot_KAI7840385.1 + pmet_SULFATE-ADENYLYLTRANS-RXN =>  (0)

864. e_KAI7840387.1
   36419.6 Pool => prot_KAI7840387.1  (0)

865. e_KAI7840389.1
   39961.2 Pool => prot_KAI7840389.1  (0)

866. e_KAI7840423.1
   125956 Pool => prot_KAI7840423.1  (0)

867. e_KAI7840424.1
   123257 Pool => prot_KAI7840424.1  (0)

868. e_KAI7840431.1
   180692 Pool => prot_KAI7840431.1  (0)

869. e_KAI7840432.1
   179715 Pool => prot_KAI7840432.1  (0)

870. e_KAI7840433.1
   178342 Pool => prot_KAI7840433.1  (0)

871. e_KAI7840444.1
   54945.4 Pool => prot_KAI7840444.1  (0)

872. e_KAI7840483.1
   55346.7 Pool => prot_KAI7840483.1  (0)

873. e_KAI7840508.1
   127662 Pool => prot_KAI7840508.1  (0)

874. e_KAI7840509.1
   43505.4 Pool => prot_KAI7840509.1  (0)

875. RXN-10814No6
   1.28017e-06 prot_KAI7840509.1 + pmet_RXN-10814 =>  (0)

876. TYROSINE-AMINOTRANSFERASE-RXNNo6
   1.1708e-06 prot_KAI7840509.1 + pmet_TYROSINE-AMINOTRANSFERASE-RXN =>  (0)

877. RXN-11737No4
   1.07077e-06 prot_KAI7840509.1 + pmet_RXN-11737 =>  (0)

878. 3-SULFINOALANINE-AMINOTRANSFERASE-RXNNo4
   1.07077e-06 prot_KAI7840509.1 + pmet_3-SULFINOALANINE-AMINOTRANSFERASE-RXN =>  (0)

879. e_KAI7840511.1
   40579.6 Pool => prot_KAI7840511.1  (0)

880. F16ALDOLASE-RXNNo4
   1.307e-05 prot_KAI7840511.1 + pmet_F16ALDOLASE-RXN =>  (0)

881. e_KAI7840521.1
   113999 Pool => prot_KAI7840521.1  (0)

882. e_KAI7840564.1
   28713.5 Pool => prot_KAI7840564.1  (0)

883. ATPSYN-RXNNo14
   4.21157e-05 prot_KAI7840564.1 + pmet_ATPSYN-RXN =>  (0)

884. e_KAI7840578.1
   61011.8 Pool => prot_KAI7840578.1  (0)

885. e_KAI7840579.1
   94241.8 Pool => prot_KAI7840579.1  (0)

886. e_KAI7840588.1
   177088 Pool => prot_KAI7840588.1  (0)

887. e_KAI7840589.1
   172868 Pool => prot_KAI7840589.1  (0)

888. e_KAI7840595.1
   91460.4 Pool => prot_KAI7840595.1  (0)

889. e_KAI7840606.1
   91089 Pool => prot_KAI7840606.1  (0)

890. e_KAI7840608.1
   25959.4 Pool => prot_KAI7840608.1  (0)

891. FADSYN-RXNNo1
   0.000129008 prot_KAI7840608.1 + pmet_FADSYN-RXN =>  (0)

892. e_KAI7840635.1
   72278.4 Pool => prot_KAI7840635.1  (0)

893. dRXN_1.18.1.2-RXN_ENDOPLASMIC_RETICULUMNo3
   1.54262e-05 prot_KAI7840635.1 + pmet_dRXN_1.18.1.2-RXN_ENDOPLASMIC_RETICULUM =>  (0)

894. e_KAI7840636.1
   71442.6 Pool => prot_KAI7840636.1  (0)

895. dRXN_1.18.1.2-RXN_ENDOPLASMIC_RETICULUMNo1
   9.58081e-06 prot_KAI7840636.1 + pmet_dRXN_1.18.1.2-RXN_ENDOPLASMIC_RETICULUM =>  (0)

896. e_KAI7840638.1
   90226 Pool => prot_KAI7840638.1  (0)

897. e_KAI7840653.1
   59111 Pool => prot_KAI7840653.1  (0)

898. e_KAI7840656.1
   43745.6 Pool => prot_KAI7840656.1  (0)

899. ENZRXN-201-RXNNo3
   3.3172e-05 prot_KAI7840656.1 + pmet_ENZRXN-201-RXN =>  (0)

900. e_KAI7840659.1
   37564.7 Pool => prot_KAI7840659.1  (0)

901. dRXN_R01702_MITOCHONDRIONNo2
   1.4397e-05 prot_KAI7840659.1 + pmet_dRXN_R01702_MITOCHONDRION =>  (0)

902. dRXN_R04225_MITOCHONDRIONNo2
   1.3167e-05 prot_KAI7840659.1 + pmet_dRXN_R04225_MITOCHONDRION =>  (0)

903. e_KAI7840670.1
   50306.2 Pool => prot_KAI7840670.1  (0)

904. ATPASE-RXNNo5
   0.000182045 prot_KAI7840670.1 + pmet_ATPASE-RXN =>  (0)

905. e_KAI7840677.1
   20104.6 Pool => prot_KAI7840677.1  (0)

906. e_KAI7840689.1
   44285.1 Pool => prot_KAI7840689.1  (0)

907. e_KAI7840705.1
   165067 Pool => prot_KAI7840705.1  (0)

908. e_KAI7840714.1
   31954.5 Pool => prot_KAI7840714.1  (0)

909. PEPTIDYLPROLYL-ISOMERASE-RXNNo11
   9.42027e-06 prot_KAI7840714.1 + pmet_PEPTIDYLPROLYL-ISOMERASE-RXN =>  (0)

910. e_KAI7840718.1
   62820.1 Pool => prot_KAI7840718.1  (0)

911. SULFATE-ADENYLYLTRANS-RXNNo4
   0.000121305 prot_KAI7840718.1 + pmet_SULFATE-ADENYLYLTRANS-RXN =>  (0)

912. e_KAI7840722.1
   62551.9 Pool => prot_KAI7840722.1  (0)

913. e_KAI7840725.1
   61681.7 Pool => prot_KAI7840725.1  (0)

914. e_KAI7840743.1
   48454.5 Pool => prot_KAI7840743.1  (0)

915. e_KAI7840744.1
   48326.3 Pool => prot_KAI7840744.1  (0)

916. e_KAI7840748.1
   44060.5 Pool => prot_KAI7840748.1  (0)

917. e_KAI7840751.1
   146180 Pool => prot_KAI7840751.1  (0)

918. e_KAI7840753.1
   19962.8 Pool => prot_KAI7840753.1  (0)

919. e_KAI7840756.1
   25843.1 Pool => prot_KAI7840756.1  (0)

920. e_KAI7840764.1
   41280.2 Pool => prot_KAI7840764.1  (0)

921. F16ALDOLASE-RXNNo5
   5.182e-05 prot_KAI7840764.1 + pmet_F16ALDOLASE-RXN =>  (0)

922. e_KAI7840781.1
   67351.1 Pool => prot_KAI7840781.1  (0)

923. e_KAI7840794.1
   34134.6 Pool => prot_KAI7840794.1  (0)

924. dRXN_CYTOCHROME-B5-REDUCTASE-RXN_ENDOPLASMIC_RETICULUMNo3
   3.33271e-06 prot_KAI7840794.1 + pmet_dRXN_CYTOCHROME-B5-REDUCTASE-RXN_ENDOPLASMIC_RETICULUM =>  (0)

925. e_KAI7840796.1
   123327 Pool => prot_KAI7840796.1  (0)

926. e_KAI7840811.1
   121248 Pool => prot_KAI7840811.1  (0)

927. e_KAI7840821.1
   47587.9 Pool => prot_KAI7840821.1  (0)

928. e_KAI7840830.1
   52553.4 Pool => prot_KAI7840830.1  (0)

929. e_KAI7840842.1
   29728.8 Pool => prot_KAI7840842.1  (0)

930. PABASYN-RXNNo1
   1.64304e-05 prot_KAI7840842.1 + pmet_PABASYN-RXN =>  (0)

931. e_KAI7840847.1
   145885 Pool => prot_KAI7840847.1  (0)

932. e_KAI7840864.1
   39620.2 Pool => prot_KAI7840864.1  (0)

933. e_KAI7840876.1
   80028.7 Pool => prot_KAI7840876.1  (0)

934. e_KAI7840878.1
   28095.4 Pool => prot_KAI7840878.1  (0)

935. e_KAI7840879.1
   45329.2 Pool => prot_KAI7840879.1  (0)

936. RXN-12565No1
   4.16326e-05 prot_KAI7840879.1 + pmet_RXN-12565 =>  (0)

937. e_KAI7840880.1
   49235.6 Pool => prot_KAI7840880.1  (0)

938. RXN-12565No3
   4.97631e-05 prot_KAI7840880.1 + pmet_RXN-12565 =>  (0)

939. e_KAI7840885.1
   63851.9 Pool => prot_KAI7840885.1  (0)

940. e_KAI7840907.1
   30270.4 Pool => prot_KAI7840907.1  (0)

941. e_KAI7840931.1
   108880 Pool => prot_KAI7840931.1  (0)

942. e_KAI7840937.1
   60350.1 Pool => prot_KAI7840937.1  (0)

943. e_KAI7840948.1
   38687.5 Pool => prot_KAI7840948.1  (0)

944. e_KAI7840956.1
   56791.8 Pool => prot_KAI7840956.1  (0)

945. e_KAI7840964.1
   30804.4 Pool => prot_KAI7840964.1  (0)

946. e_KAI7840984.1
   143669 Pool => prot_KAI7840984.1  (0)

947. e_KAI7841008.1
   34428 Pool => prot_KAI7841008.1  (0)

948. e_KAI7841021.1
   55638.9 Pool => prot_KAI7841021.1  (0)

949. e_KAI7841030.1
   83468.4 Pool => prot_KAI7841030.1  (0)

950. L-GLN-FRUCT-6-P-AMINOTRANS-RXNNo3
   2.44648e-05 prot_KAI7841030.1 + pmet_L-GLN-FRUCT-6-P-AMINOTRANS-RXN =>  (0)

951. e_KAI7841041.1
   57554.2 Pool => prot_KAI7841041.1  (0)

952. e_KAI7841046.1
   112759 Pool => prot_KAI7841046.1  (0)

953. e_KAI7841059.1
   37350.8 Pool => prot_KAI7841059.1  (0)

954. e_KAI7841070.1
   54878 Pool => prot_KAI7841070.1  (0)

955. dRXN_SUCCSEMIALDDEHYDROG-RXN_EXTRACELLULARNo2
   2.04631e-05 prot_KAI7841070.1 + pmet_dRXN_SUCCSEMIALDDEHYDROG-RXN_EXTRACELLULAR =>  (0)

956. e_KAI7841084.1
   66006 Pool => prot_KAI7841084.1  (0)

957. e_KAI7841086.1
   115616 Pool => prot_KAI7841086.1  (0)

958. METHYLISOCITRATE-LYASE-RXNNo2
   8.27195e-06 prot_KAI7841086.1 + pmet_METHYLISOCITRATE-LYASE-RXN =>  (0)

959. e_KAI7841087.1
   118469 Pool => prot_KAI7841087.1  (0)

960. METHYLISOCITRATE-LYASE-RXNNo1
   1.09012e-05 prot_KAI7841087.1 + pmet_METHYLISOCITRATE-LYASE-RXN =>  (0)

961. e_KAI7841107.1
   42909.9 Pool => prot_KAI7841107.1  (0)

962. O-Succinyl-L-homoserine succinate-lyase (adding cysteine)
   1.12625e-05 prot_KAI7841107.1 + pmet_R02508 =>  (0)

963. dRXN_R02026_CYTOPLASMNo3
   1.12625e-05 prot_KAI7841107.1 + pmet_dRXN_R02026_CYTOPLASM =>  (0)

964. dRXN_R04930_CYTOPLASMNo3
   1.86818e-05 prot_KAI7841107.1 + pmet_dRXN_R04930_CYTOPLASM =>  (0)

965. dRXN_R04945_CYTOPLASMNo3
   1.006e-05 prot_KAI7841107.1 + pmet_dRXN_R04945_CYTOPLASM =>  (0)

966. e_KAI7841109.1
   23425.1 Pool => prot_KAI7841109.1  (0)

967. e_KAI7841121.1
   40720.8 Pool => prot_KAI7841121.1  (0)

968. ATPSYN-RXNNo1
   7.22445e-05 prot_KAI7841121.1 + pmet_ATPSYN-RXN =>  (0)

969. e_KAI7841124.1
   34185.9 Pool => prot_KAI7841124.1  (0)

970. e_KAI7841136.1
   132918 Pool => prot_KAI7841136.1  (0)

971. e_KAI7841151.1
   114656 Pool => prot_KAI7841151.1  (0)

972. e_KAI7841152.1
   68826.8 Pool => prot_KAI7841152.1  (0)

973. e_KAI7841153.1
   65843.3 Pool => prot_KAI7841153.1  (0)

974. e_KAI7841166.1
   103650 Pool => prot_KAI7841166.1  (0)

975. e_KAI7841171.1
   36599 Pool => prot_KAI7841171.1  (0)

976. e_KAI7841178.1
   48402 Pool => prot_KAI7841178.1  (0)

977. e_KAI7841183.1
   24219 Pool => prot_KAI7841183.1  (0)

978. e_KAI7841194.1
   156793 Pool => prot_KAI7841194.1  (0)

979. e_KAI7841200.1
   42273.5 Pool => prot_KAI7841200.1  (0)

980. RXN-10841No2
   0.000133922 prot_KAI7841200.1 + pmet_RXN-10841 =>  (0)

981. e_KAI7841206.1
   49971.9 Pool => prot_KAI7841206.1  (0)

982. e_KAI7841210.1
   67958.5 Pool => prot_KAI7841210.1  (0)

983. e_KAI7841211.1
   68102.5 Pool => prot_KAI7841211.1  (0)

984. e_KAI7841213.1
   59659.8 Pool => prot_KAI7841213.1  (0)

985. e_KAI7841239.1
   133461 Pool => prot_KAI7841239.1  (0)

986. e_KAI7841247.1
   29944.5 Pool => prot_KAI7841247.1  (0)

987. e_KAI7841253.1
   30009.5 Pool => prot_KAI7841253.1  (0)

988. e_KAI7841266.1
   55451.1 Pool => prot_KAI7841266.1  (0)

989. e_KAI7841270.1
   38300.6 Pool => prot_KAI7841270.1  (0)

990. e_KAI7841276.1
   54199.7 Pool => prot_KAI7841276.1  (0)

991. e_KAI7841287.1
   36146.5 Pool => prot_KAI7841287.1  (0)

992. e_KAI7841289.1
   42514.7 Pool => prot_KAI7841289.1  (0)

993. e_KAI7841299.1
   59167.7 Pool => prot_KAI7841299.1  (0)

994. ATPASE-RXNNo1
   0.000182527 prot_KAI7841299.1 + pmet_ATPASE-RXN =>  (0)

995. e_KAI7841302.1
   33456.4 Pool => prot_KAI7841302.1  (0)

996. e_KAI7841308.1
   52457.4 Pool => prot_KAI7841308.1  (0)

997. e_KAI7841322.1
   46404 Pool => prot_KAI7841322.1  (0)

998. dRXN_R03596_THYLAKOID_PLASTIDNo3
   1.23146e-05 prot_KAI7841322.1 + pmet_dRXN_R03596_THYLAKOID_PLASTID =>  (0)

999. e_KAI7841336.1
   45085.5 Pool => prot_KAI7841336.1  (0)

1000. e_KAI7841351.1
   56921.3 Pool => prot_KAI7841351.1  (0)

1001. e_KAI7841353.1
   113352 Pool => prot_KAI7841353.1  (0)

1002. e_KAI7841360.1
   91831.7 Pool => prot_KAI7841360.1  (0)

1003. e_KAI7841362.1
   140208 Pool => prot_KAI7841362.1  (0)

1004. e_KAI7841366.1
   85907.7 Pool => prot_KAI7841366.1  (0)

1005. e_KAI7841367.1
   64002.5 Pool => prot_KAI7841367.1  (0)

1006. e_KAI7841385.1
   46447.4 Pool => prot_KAI7841385.1  (0)

1007. e_KAI7841387.1
   63520.7 Pool => prot_KAI7841387.1  (0)

1008. dRXN_RXN0-3542_MITOCHONDRIONNo2
   9.9355e-05 prot_KAI7841387.1 + pmet_dRXN_RXN0-3542_MITOCHONDRION =>  (0)

1009. e_KAI7841389.1
   85020.8 Pool => prot_KAI7841389.1  (0)

1010. RETINOL-O-FATTY-ACYLTRANSFERASE-RXNNo2
   4.9895e-05 prot_KAI7841389.1 + pmet_RETINOL-O-FATTY-ACYLTRANSFERASE-RXN =>  (0)

1011. e_KAI7841390.1
   85120 Pool => prot_KAI7841390.1  (0)

1012. RETINOL-O-FATTY-ACYLTRANSFERASE-RXNNo1
   4.17337e-05 prot_KAI7841390.1 + pmet_RETINOL-O-FATTY-ACYLTRANSFERASE-RXN =>  (0)

1013. e_KAI7841397.1
   192960 Pool => prot_KAI7841397.1  (0)

1014. e_KAI7841412.1
   45963.9 Pool => prot_KAI7841412.1  (0)

1015. e_KAI7841413.1
   56104.1 Pool => prot_KAI7841413.1  (0)

1016. e_KAI7841432.1
   44369.9 Pool => prot_KAI7841432.1  (0)

1017. e_KAI7841453.1
   100258 Pool => prot_KAI7841453.1  (0)

1018. e_KAI7841462.1
   43816.8 Pool => prot_KAI7841462.1  (0)

1019. ACETYLORNTRANSAM-RXNNo1
   8.86132e-05 prot_KAI7841462.1 + pmet_ACETYLORNTRANSAM-RXN =>  (0)

1020. e_KAI7841488.1
   39627.7 Pool => prot_KAI7841488.1  (0)

1021. e_KAI7841498.1
   99443.1 Pool => prot_KAI7841498.1  (0)

1022. e_KAI7841499.1
   38369.7 Pool => prot_KAI7841499.1  (0)

1023. e_KAI7841501.1
   176188 Pool => prot_KAI7841501.1  (0)

1024. e_KAI7841502.1
   76284.9 Pool => prot_KAI7841502.1  (0)

1025. RXN-6161No2
   1.26861e-05 prot_KAI7841502.1 + pmet_RXN-6161 =>  (0)

1026. e_KAI7841510.1
   48234 Pool => prot_KAI7841510.1  (0)

1027. e_KAI7841512.1
   113608 Pool => prot_KAI7841512.1  (0)

1028. R13051No4
   6.02748e-06 prot_KAI7841512.1 + pmet_R13051 =>  (0)

1029. R13065No4
   7.42396e-06 prot_KAI7841512.1 + pmet_R13065 =>  (0)

1030. R13081No4
   6.78969e-06 prot_KAI7841512.1 + pmet_R13081 =>  (0)

1031. e_KAI7841522.1
   42497.3 Pool => prot_KAI7841522.1  (0)

1032. e_KAI7841551.1
   29732.6 Pool => prot_KAI7841551.1  (0)

1033. e_KAI7841576.1
   56866.1 Pool => prot_KAI7841576.1  (0)

1034. e_KAI7841584.1
   73860.9 Pool => prot_KAI7841584.1  (0)

1035. dRXN_R10949_ENDOPLASMIC_RETICULUMNo2
   8.32862e-06 prot_KAI7841584.1 + pmet_dRXN_R10949_ENDOPLASMIC_RETICULUM =>  (0)

1036. e_KAI7841585.1
   57660.1 Pool => prot_KAI7841585.1  (0)

1037. e_KAI7841591.1
   39528.2 Pool => prot_KAI7841591.1  (0)

1038. e_KAI7841593.1
   98030 Pool => prot_KAI7841593.1  (0)

1039. RXN-10938No1
   1.31998e-05 prot_KAI7841593.1 + pmet_RXN-10938 =>  (0)

1040. e_KAI7841607.1
   15199.2 Pool => prot_KAI7841607.1  (0)

1041. e_KAI7841620.1
   66268.4 Pool => prot_KAI7841620.1  (0)

1042. e_KAI7841622.1
   100571 Pool => prot_KAI7841622.1  (0)

1043. e_KAI7841624.1
   47619.9 Pool => prot_KAI7841624.1  (0)

1044. RXN-10814No2
   2.07326e-06 prot_KAI7841624.1 + pmet_RXN-10814 =>  (0)

1045. TYROSINE-AMINOTRANSFERASE-RXNNo2
   1.95342e-06 prot_KAI7841624.1 + pmet_TYROSINE-AMINOTRANSFERASE-RXN =>  (0)

1046. RXN-11737No2
   1.84051e-06 prot_KAI7841624.1 + pmet_RXN-11737 =>  (0)

1047. 3-SULFINOALANINE-AMINOTRANSFERASE-RXNNo2
   1.84051e-06 prot_KAI7841624.1 + pmet_3-SULFINOALANINE-AMINOTRANSFERASE-RXN =>  (0)

1048. e_KAI7841628.1
   251229 Pool => prot_KAI7841628.1  (0)

1049. e_KAI7841633.1
   59714.7 Pool => prot_KAI7841633.1  (0)

1050. e_KAI7841634.1
   46730.5 Pool => prot_KAI7841634.1  (0)

1051. e_KAI7841639.1
   42131.1 Pool => prot_KAI7841639.1  (0)

1052. RXN-12492No1
   5.10941e-06 prot_KAI7841639.1 + pmet_RXN-12492 =>  (0)

1053. e_KAI7841660.1
   34614.4 Pool => prot_KAI7841660.1  (0)

1054. e_KAI7841666.1
   42990.5 Pool => prot_KAI7841666.1  (0)

1055. e_KAI7841688.1
   138411 Pool => prot_KAI7841688.1  (0)

1056. e_KAI7841699.1
   39790.3 Pool => prot_KAI7841699.1  (0)

1057. e_KAI7841715.1
   27733.5 Pool => prot_KAI7841715.1  (0)

1058. ACETATEKIN-RXNNo2
   3.66981e-06 prot_KAI7841715.1 + pmet_ACETATEKIN-RXN =>  (0)

1059. e_KAI7841716.1
   95052.3 Pool => prot_KAI7841716.1  (0)

1060. ACETATEKIN-RXNNo3
   5.9639e-05 prot_KAI7841716.1 + pmet_ACETATEKIN-RXN =>  (0)

1061. e_KAI7841722.1
   38258.9 Pool => prot_KAI7841722.1  (0)

1062. e_KAI7841727.1
   36172.1 Pool => prot_KAI7841727.1  (0)

1063. e_KAI7841753.1
   52337.7 Pool => prot_KAI7841753.1  (0)

1064. e_KAI7841768.1
   73070.2 Pool => prot_KAI7841768.1  (0)

1065. e_KAI7841778.1
   74968.9 Pool => prot_KAI7841778.1  (0)

1066. e_KAI7841806.1
   76316.1 Pool => prot_KAI7841806.1  (0)

1067. e_KAI7841822.1
   123837 Pool => prot_KAI7841822.1  (0)

1068. e_KAI7841826.1
   78802.5 Pool => prot_KAI7841826.1  (0)

1069. e_KAI7841831.1
   76109.7 Pool => prot_KAI7841831.1  (0)

1070. e_KAI7841835.1
   92430.8 Pool => prot_KAI7841835.1  (0)

1071. PABASYN-RXNNo2
   4.11568e-06 prot_KAI7841835.1 + pmet_PABASYN-RXN =>  (0)

1072. e_KAI7841841.1
   68856.6 Pool => prot_KAI7841841.1  (0)

1073. RXN0-5330No3
   3.49318e-06 prot_KAI7841841.1 + pmet_RXN0-5330 =>  (0)

1074. e_KAI7841842.1
   65223.2 Pool => prot_KAI7841842.1  (0)

1075. RXN0-5330No1
   7.64828e-06 prot_KAI7841842.1 + pmet_RXN0-5330 =>  (0)

1076. e_KAI7841852.1
   99068.3 Pool => prot_KAI7841852.1  (0)

1077. e_KAI7841864.1
   56221.4 Pool => prot_KAI7841864.1  (0)

1078. e_KAI7841868.1
   26031.8 Pool => prot_KAI7841868.1  (0)

1079. e_KAI7841884.1
   150833 Pool => prot_KAI7841884.1  (0)

1080. e_KAI7841886.1
   61012.3 Pool => prot_KAI7841886.1  (0)

1081. e_KAI7841895.1
   257841 Pool => prot_KAI7841895.1  (0)

1082. e_KAI7841898.1
   26164.9 Pool => prot_KAI7841898.1  (0)

1083. e_KAI7841916.1
   128409 Pool => prot_KAI7841916.1  (0)

1084. R13051No5
   4.61898e-06 prot_KAI7841916.1 + pmet_R13051 =>  (0)

1085. R13065No5
   5.51253e-06 prot_KAI7841916.1 + pmet_R13065 =>  (0)

1086. R13081No5
   5.1939e-06 prot_KAI7841916.1 + pmet_R13081 =>  (0)

1087. e_KAI7841917.1
   69915.6 Pool => prot_KAI7841917.1  (0)

1088. e_KAI7841967.1
   33002.6 Pool => prot_KAI7841967.1  (0)

1089. e_KAI7841971.1
   44289.5 Pool => prot_KAI7841971.1  (0)

1090. e_KAI7841978.1
   49185.6 Pool => prot_KAI7841978.1  (0)

1091. e_KAI7841988.1
   713755 Pool => prot_KAI7841988.1  (0)

1092. e_KAI7841989.1
   138611 Pool => prot_KAI7841989.1  (0)

1093. e_KAI7841999.1
   47885 Pool => prot_KAI7841999.1  (0)

1094. e_KAI7842014.1
   29201.1 Pool => prot_KAI7842014.1  (0)

1095. e_KAI7842018.1
   45175.4 Pool => prot_KAI7842018.1  (0)

1096. e_KAI7842023.1
   15603.6 Pool => prot_KAI7842023.1  (0)

1097. NADH-DEHYDROG-A-RXNNo5
   3.4314e-05 prot_KAI7842023.1 + pmet_NADH-DEHYDROG-A-RXN =>  (0)

1098. e_KAI7842047.1
   278000 Pool => prot_KAI7842047.1  (0)

1099. RXN-6622No4
   3.98242e-05 prot_KAI7842047.1 + pmet_RXN-6622 =>  (0)

1100. e_KAI7842048.1
   281090 Pool => prot_KAI7842048.1  (0)

1101. RXN-6622No5
   3.98242e-05 prot_KAI7842048.1 + pmet_RXN-6622 =>  (0)

1102. e_KAI7842056.1
   72118.4 Pool => prot_KAI7842056.1  (0)

1103. e_KAI7842057.1
   68511.4 Pool => prot_KAI7842057.1  (0)

1104. e_KAI7842066.1
   63683.7 Pool => prot_KAI7842066.1  (0)

1105. e_KAI7842067.1
   61835.5 Pool => prot_KAI7842067.1  (0)

1106. e_KAI7842069.1
   114809 Pool => prot_KAI7842069.1  (0)

1107. e_KAI7842070.1
   115190 Pool => prot_KAI7842070.1  (0)

1108. e_KAI7842087.1
   54757 Pool => prot_KAI7842087.1  (0)

1109. GLUTATHIONE-REDUCT-NADPH-RXNNo2
   1.85218e-05 prot_KAI7842087.1 + pmet_GLUTATHIONE-REDUCT-NADPH-RXN =>  (0)

1110. glutathione:NAD+ oxidoreductase
   2.54633e-05 prot_KAI7842087.1 + pmet_R00094 =>  (0)

1111. e_KAI7842101.1
   15299.1 Pool => prot_KAI7842101.1  (0)

1112. PEPTIDYLPROLYL-ISOMERASE-RXNNo1
   1.3465e-05 prot_KAI7842101.1 + pmet_PEPTIDYLPROLYL-ISOMERASE-RXN =>  (0)

1113. e_KAI7842112.1
   42556.5 Pool => prot_KAI7842112.1  (0)

1114. e_KAI7842113.1
   43418.8 Pool => prot_KAI7842113.1  (0)

1115. e_KAI7842114.1
   48338.4 Pool => prot_KAI7842114.1  (0)

1116. e_KAI7842119.1
   49023.2 Pool => prot_KAI7842119.1  (0)

1117. e_KAI7842129.1
   43301.4 Pool => prot_KAI7842129.1  (0)

1118. e_KAI7842155.1
   57808 Pool => prot_KAI7842155.1  (0)

1119. e_KAI7842175.1
   40605.1 Pool => prot_KAI7842175.1  (0)

1120. e_KAI7842184.1
   139994 Pool => prot_KAI7842184.1  (0)

1121. e_KAI7842191.1
   101334 Pool => prot_KAI7842191.1  (0)

1122. e_KAI7842202.1
   37221.5 Pool => prot_KAI7842202.1  (0)

1123. e_KAI7842211.1
   28582 Pool => prot_KAI7842211.1  (0)

1124. e_KAI7842228.1
   36062.1 Pool => prot_KAI7842228.1  (0)

1125. e_KAI7842236.1
   37509.8 Pool => prot_KAI7842236.1  (0)

1126. RXN-12565No4
   4.96384e-05 prot_KAI7842236.1 + pmet_RXN-12565 =>  (0)

1127. e_KAI7842249.1
   24905.7 Pool => prot_KAI7842249.1  (0)

1128. e_KAI7842257.1
   25993.1 Pool => prot_KAI7842257.1  (0)

1129. e_KAI7842258.1
   133630 Pool => prot_KAI7842258.1  (0)

1130. e_KAI7842281.1
   25528.5 Pool => prot_KAI7842281.1  (0)

1131. e_KAI7842282.1
   54972.2 Pool => prot_KAI7842282.1  (0)

1132. e_KAI7842291.1
   44191.8 Pool => prot_KAI7842291.1  (0)

1133. e_KAI7842303.1
   57585.3 Pool => prot_KAI7842303.1  (0)

1134. e_KAI7842309.1
   29498.4 Pool => prot_KAI7842309.1  (0)

1135. e_KAI7842322.1
   107539 Pool => prot_KAI7842322.1  (0)

1136. e_KAI7842323.1
   115521 Pool => prot_KAI7842323.1  (0)

1137. e_KAI7842327.1
   57668.9 Pool => prot_KAI7842327.1  (0)

1138. e_KAI7842332.1
   41650.5 Pool => prot_KAI7842332.1  (0)

1139. e_KAI7842342.1
   38748.7 Pool => prot_KAI7842342.1  (0)

1140. FADSYN-RXNNo2
   9.32574e-05 prot_KAI7842342.1 + pmet_FADSYN-RXN =>  (0)

1141. e_KAI7842350.1
   88952.6 Pool => prot_KAI7842350.1  (0)

1142. NADH-DEHYDROG-A-RXNNo6
   1.63488e-05 prot_KAI7842350.1 + pmet_NADH-DEHYDROG-A-RXN =>  (0)

1143. e_KAI7842352.1
   34818.8 Pool => prot_KAI7842352.1  (0)

1144. e_KAI7842354.1
   49432.2 Pool => prot_KAI7842354.1  (0)

1145. e_KAI7842359.1
   83197.7 Pool => prot_KAI7842359.1  (0)

1146. e_KAI7842375.1
   79496 Pool => prot_KAI7842375.1  (0)

1147. NADH-DEHYDROG-A-RXNNo7
   2.95465e-05 prot_KAI7842375.1 + pmet_NADH-DEHYDROG-A-RXN =>  (0)

1148. e_KAI7842377.1
   25423.8 Pool => prot_KAI7842377.1  (0)

1149. e_KAI7842408.1
   59133.7 Pool => prot_KAI7842408.1  (0)

1150. e_KAI7842414.1
   44935.3 Pool => prot_KAI7842414.1  (0)

1151. e_KAI7842417.1
   85881.9 Pool => prot_KAI7842417.1  (0)

1152. e_KAI7842419.1
   33813.4 Pool => prot_KAI7842419.1  (0)

1153. e_KAI7842465.1
   85545.7 Pool => prot_KAI7842465.1  (0)

1154. e_KAI7842466.1
   85416.3 Pool => prot_KAI7842466.1  (0)

1155. e_KAI7842492.1
   46035 Pool => prot_KAI7842492.1  (0)

1156. e_KAI7842525.1
   34734.3 Pool => prot_KAI7842525.1  (0)

1157. e_KAI7842552.1
   58274 Pool => prot_KAI7842552.1  (0)

1158. e_KAI7842556.1
   130556 Pool => prot_KAI7842556.1  (0)

1159. 3.2.1.48-RXNNo5
   5.67909e-06 prot_KAI7842556.1 + pmet_3.2.1.48-RXN =>  (0)

1160. e_KAI7842557.1
   56106.5 Pool => prot_KAI7842557.1  (0)

1161. e_KAI7842571.1
   13074.9 Pool => prot_KAI7842571.1  (0)

1162. ATPSYN-RXNNo2
   2.04631e-05 prot_KAI7842571.1 + pmet_ATPSYN-RXN =>  (0)

1163. e_KAI7842572.1
   66961.9 Pool => prot_KAI7842572.1  (0)

1164. e_KAI7842573.1
   44772.2 Pool => prot_KAI7842573.1  (0)

1165. dRXN_R04780_ENDOPLASMIC_RETICULUMNo1
   2.83037e-05 prot_KAI7842573.1 + pmet_dRXN_R04780_ENDOPLASMIC_RETICULUM =>  (0)

1166. e_KAI7842578.1
   228172 Pool => prot_KAI7842578.1  (0)

1167. e_KAI7842580.1
   50849.4 Pool => prot_KAI7842580.1  (0)

1168. e_KAI7842585.1
   80392.4 Pool => prot_KAI7842585.1  (0)

1169. e_KAI7842587.1
   41198.2 Pool => prot_KAI7842587.1  (0)

1170. ATPSYN-RXNNo3
   0.000328122 prot_KAI7842587.1 + pmet_ATPSYN-RXN =>  (0)

1171. e_KAI7842593.1
   65991.9 Pool => prot_KAI7842593.1  (0)

1172. URKI-RXNNo3
   5.1213e-05 prot_KAI7842593.1 + pmet_URKI-RXN =>  (0)

1173. e_KAI7842600.1
   54835 Pool => prot_KAI7842600.1  (0)

1174. e_KAI7842602.1
   167410 Pool => prot_KAI7842602.1  (0)

1175. e_KAI7842609.1
   53917 Pool => prot_KAI7842609.1  (0)

1176. TAGAKIN-RXNNo2
   0.000132881 prot_KAI7842609.1 + pmet_TAGAKIN-RXN =>  (0)

1177. e_KAI7842613.1
   47786.7 Pool => prot_KAI7842613.1  (0)

1178. SULFATE-ADENYLYLTRANS-RXNNo5
   3.65347e-05 prot_KAI7842613.1 + pmet_SULFATE-ADENYLYLTRANS-RXN =>  (0)

1179. e_KAI7842630.1
   42091.6 Pool => prot_KAI7842630.1  (0)

1180. e_KAI7842652.1
   103638 Pool => prot_KAI7842652.1  (0)

1181. e_KAI7842653.1
   134919 Pool => prot_KAI7842653.1  (0)

1182. e_KAI7842679.1
   30957.1 Pool => prot_KAI7842679.1  (0)

1183. e_KAI7842680.1
   30856.9 Pool => prot_KAI7842680.1  (0)

1184. e_KAI7842681.1
   40018.2 Pool => prot_KAI7842681.1  (0)

1185. 2.6.1.7-RXNNo2
   3.42369e-06 prot_KAI7842681.1 + pmet_2.6.1.7-RXN =>  (0)

1186. RXN-10814No3
   3.2258e-06 prot_KAI7842681.1 + pmet_RXN-10814 =>  (0)

1187. TYROSINE-AMINOTRANSFERASE-RXNNo3
   2.86368e-06 prot_KAI7842681.1 + pmet_TYROSINE-AMINOTRANSFERASE-RXN =>  (0)

1188. RXN-11737No3
   2.95021e-06 prot_KAI7842681.1 + pmet_RXN-11737 =>  (0)

1189. 3-SULFINOALANINE-AMINOTRANSFERASE-RXNNo3
   2.95021e-06 prot_KAI7842681.1 + pmet_3-SULFINOALANINE-AMINOTRANSFERASE-RXN =>  (0)

1190. e_KAI7842709.1
   24806 Pool => prot_KAI7842709.1  (0)

1191. e_KAI7842723.1
   40738.2 Pool => prot_KAI7842723.1  (0)

1192. e_KAI7842762.1
   53116.5 Pool => prot_KAI7842762.1  (0)

1193. e_KAI7842791.1
   24387.5 Pool => prot_KAI7842791.1  (0)

1194. e_KAI7842792.1
   62577.4 Pool => prot_KAI7842792.1  (0)

1195. e_KAI7842794.1
   66307.8 Pool => prot_KAI7842794.1  (0)

1196. e_KAI7842803.1
   106195 Pool => prot_KAI7842803.1  (0)

1197. e_KAI7842850.1
   24947.2 Pool => prot_KAI7842850.1  (0)

1198. RXN-13641No1
   1.01521e-05 prot_KAI7842850.1 + pmet_RXN-13641 =>  (0)

1199. e_KAI7842857.1
   64451.9 Pool => prot_KAI7842857.1  (0)

1200. e_KAI7842862.1
   44815.5 Pool => prot_KAI7842862.1  (0)

1201. e_KAI7842879.1
   39191.3 Pool => prot_KAI7842879.1  (0)

1202. e_KAI7842891.1
   61403.1 Pool => prot_KAI7842891.1  (0)

1203. 35-CYCLIC-GMP-PHOSPHODIESTERASE-RXNNo2
   0.00010501 prot_KAI7842891.1 + pmet_35-CYCLIC-GMP-PHOSPHODIESTERASE-RXN =>  (0)

1204. e_KAI7842911.1
   56092.9 Pool => prot_KAI7842911.1  (0)

1205. e_KAI7842920.1
   43863.7 Pool => prot_KAI7842920.1  (0)

1206. ATPASE-RXNNo2
   3.03452e-05 prot_KAI7842920.1 + pmet_ATPASE-RXN =>  (0)

1207. e_KAI7842938.1
   130633 Pool => prot_KAI7842938.1  (0)

1208. e_KAI7842955.1
   56153.8 Pool => prot_KAI7842955.1  (0)

1209. RXN-6161No4
   5.23606e-06 prot_KAI7842955.1 + pmet_RXN-6161 =>  (0)